# Pancreatic secretion - Myotis brandtii (Brandt's bat)
KEGG pathway myb04972
Organism: Myotis brandtii (Brandt's bat) (Eukaryotes > Animals > Mammals > Chiroptera)
Derived from the reference map by orthology, which does not show that the pathway is active here.
Class: Organismal Systems > Digestive system

[Interactions and regulation (reference wiring, genes placed by orthology)]
- Acetylcholine activates CHRM3.
- CHRM3 activates GNAQ.
- GNAQ activates PLCB3 group (PLCB3, PLCB1, PLCB4, PLCB2).
- PLCB3 group activates Diacylglycerol and D-myo-Inositol 1,4,5-trisphosphate.
- Diacylglycerol activates PRKCA/PRKCB/PRKCG.
- D-myo-Inositol 1,4,5-trisphosphate activates ITPR1/ITPR2/ITPR3.
- CCK is linked to CCKAR (relation type not given).
- CCKAR activates GNAQ.
- CCKAR indirectly activates CD38/BST1.
- CD38/BST1 activates Cyclic ADP-ribose and Nicotinic acid adenine dinucleotide phosphate.
- Cyclic ADP-ribose activates RYR2.
- Nicotinic acid adenine dinucleotide phosphate activates TPCN2.
- Calcium cation activates CLCA1/CLCA2/102251207 [CLCA3_4] and KCNMA1.
- Calcium cation activates RYR2.
- SCTR activates 102252262 [GNAS]/102255448 [GNAS].
- 102252262 [GNAS]/102255448 [GNAS] activates ADCY1 group (ADCY1, ADCY2, ADCY3, ADCY4, ADCY5, ADCY6, ADCY7, ADCY8, ADCY9).
- ADCY1 group activates 3',5'-Cyclic AMP.
- 3',5'-Cyclic AMP indirectly activates KCNMA1 and CFTR.

[Genes]
- PLA2G12A (102239221): phospholipase A2 group XIIA [K01047; EC 3.1.1.4]
- PLA2G3 (102239606): phospholipase A2 group III [K01047; EC 3.1.1.4]
- PLA2G1B (102241621): phospholipase A2 group IB [K01047; EC 3.1.1.4]
- PLA2G2C (102242750): phospholipase A2 group IIC [K01047; EC 3.1.1.4]
- PLA2G2D (102243549): phospholipase A2 group IID [K01047; EC 3.1.1.4]
- PLA2G5 (102243838): phospholipase A2 group V [K01047; EC 3.1.1.4]
- PLA2G2F (102244422): phospholipase A2 group IIF [K01047; EC 3.1.1.4]
- PLA2G2E (102247913): phospholipase A2 group IIE [K01047; EC 3.1.1.4]
- PLA2G2A (102250907): phospholipase A2 group IIA [K01047; EC 3.1.1.4]
- PLA2G12B (102256183): phospholipase A2 group XIIB [K01047; EC 3.1.1.4]
- PLA2G10 (102263633): group 10 secretory phospholipase A2 [K01047; EC 3.1.1.4]
- 106725176: phospholipase A2, membrane associated-like [K01047; EC 3.1.1.4]
- AMY2A (102247119): pancreatic alpha-amylase [K01176; EC 3.2.1.1]
- CD38 (102252244): CD38 molecule [K01242; EC 3.2.2.6, 2.4.99.20]
- CPB1 (102244805): carboxypeptidase B1 [K01291; EC 3.4.17.2]
- CPA2 (102252999): carboxypeptidase A2 [K01298; EC 3.4.17.15]
- CPB2 (102250791): carboxypeptidase B2 [K01300; EC 3.4.17.20]
- CTRB1 (102246722): chymotrypsinogen B1 [K01310; EC 3.4.21.1]
- 102256565: chymotrypsinogen 2 [K01310; EC 3.4.21.1]
- 102248102: anionic trypsin [K01312; EC 3.4.21.4]
- 102255810: cationic trypsin-3 [K01312; EC 3.4.21.4]
- PRSS2 (102260180): protease, serine 2 [K01312; EC 3.4.21.4]
- CELA3B (102258274): chymotrypsin like elastase family member 3B [K01345; EC 3.4.21.70]
- CELA2A (102250420): chymotrypsin-like elastase family member 2A [K01346; EC 3.4.21.71]
- ATP1A3 (102242637): ATPase Na+/K+ transporting subunit alpha 3 [K01539; EC 7.2.2.13]
- ATP1A1 (102243691): ATPase Na+/K+ transporting subunit alpha 1 [K01539; EC 7.2.2.13]
- ATP1A4 (102243972): ATPase Na+/K+ transporting subunit alpha 4 [K01539; EC 7.2.2.13]
- ATP1A2 (102244267): ATPase Na+/K+ transporting subunit alpha 2 [K01539; EC 7.2.2.13]
- ATP1B4 (102243046): ATPase Na+/K+ transporting family member beta 4 [K01540]
- ATP1B3 (102244043): ATPase Na+/K+ transporting subunit beta 3 [K01540]
- ATP1B1 (102245478): ATPase Na+/K+ transporting subunit beta 1 [K01540]
- PRKCA (102260557): protein kinase C alpha [K02677; EC 2.7.11.13]
- CHRM3 (102258675): cholinergic receptor muscarinic 3 [K04131]
- CCKAR (102247684): cholecystokinin A receptor [K04194]
- RAP1A (102258771): RAP1A, member of RAS oncogene family [K04353]
- RAC1 (102259160): ras-related C3 botulinum toxin substrate 1 (rho family, small GTP binding protein Rac1) [K04392]
- RHOA (102244315): ras homolog family member A [K04513]
- SCTR (102239125): secretin receptor [K04588]
- 102252262: guanine nucleotide-binding protein G(s) subunit alpha isoforms short [K04632]
- 102255448: neuroendocrine secretory protein 55 [K04632]
- GNAQ (102247263): G protein subunit alpha q [K04634]
- KCNMA1 (102242737): potassium large conductance calcium-activated channel subfamily M alpha member 1 [K04936]
- ITPR1 (102262150): inositol 1,4,5-trisphosphate receptor type 1 [K04958]
- ITPR2 (102256216): inositol 1,4,5-trisphosphate receptor type 2 [K04959]
- ITPR3 (102241889): inositol 1,4,5-trisphosphate receptor type 3 [K04960]
- RYR2 (102263572): ryanodine receptor 2 [K04962]
- TRPC1 (102249830): transient receptor potential cation channel subfamily C member 1 [K04964]
- CLCA1 (102251799): calcium-activated chloride channel regulator 1 [K05027]
- CLCA2 (102251497): calcium-activated chloride channel regulator 2 [K05028]
- 102251207: epithelial chloride channel protein [K05030]
- CFTR (102257625): cystic fibrosis transmembrane conductance regulator [K05031; EC 5.6.1.6]
- CCK (102263566): cholecystokinin [K05226]
- SLC9A1 (102260344): solute carrier family 9 member A1 [K05742]
- ATP2B3 (102239691): ATPase plasma membrane Ca2+ transporting 3 [K05850; EC 7.2.2.10]
- 102254169: plasma membrane calcium-transporting ATPase 4 [K05850; EC 7.2.2.10]
- ATP2B1 (102257503): ATPase plasma membrane Ca2+ transporting 1 [K05850; EC 7.2.2.10]
- ATP2B4 (102259346): ATPase plasma membrane Ca2+ transporting 4 [K05850; EC 7.2.2.10]
- ATP2B2 (102259512): ATPase plasma membrane Ca2+ transporting 2 [K05850; EC 7.2.2.10]
- ATP2A3 (102239308): ATPase sarcoplasmic/endoplasmic reticulum Ca2+ transporting 3 [K05853; EC 7.2.2.10]
- ATP2A1 (102242162): ATPase sarcoplasmic/endoplasmic reticulum Ca2+ transporting 1 [K05853; EC 7.2.2.10]
- ATP2A2 (102263136): ATPase sarcoplasmic/endoplasmic reticulum Ca2+ transporting 2 [K05853; EC 7.2.2.10]
- PLCB3 (102238655): phospholipase C beta 3 [K05858; EC 3.1.4.11]
- PLCB1 (102240650): phospholipase C beta 1 [K05858; EC 3.1.4.11]
- PLCB4 (102241255): phospholipase C beta 4 [K05858; EC 3.1.4.11]
- PLCB2 (102254054): phospholipase C beta 2 [K05858; EC 3.1.4.11]
- RAP1B (102254910): RAP1B, member of RAS oncogene family [K07836]
- RAB3D (102243407): RAB3D, member RAS oncogene family [K07884]
- RAB27B (102242977): RAB27B, member RAS oncogene family [K07886]
- RAB8A (102251536): RAB8A, member RAS oncogene family [K07901]
- RAB11A (102256661): RAB11A, member RAS oncogene family [K07904]
- ADCY1 (102257679): adenylate cyclase 1 [K08041; EC 4.6.1.1]
- ADCY2 (102260356): adenylate cyclase 2 [K08042; EC 4.6.1.1]
- ADCY3 (102261014): adenylate cyclase 3 [K08043; EC 4.6.1.1]
- ADCY4 (102247996): adenylate cyclase 4 [K08044; EC 4.6.1.1]
- ADCY5 (102257731): adenylate cyclase 5 [K08045; EC 4.6.1.1]
- ADCY6 (102248773): adenylate cyclase 6 [K08046; EC 4.6.1.1]
- ADCY7 (102253549): adenylate cyclase 7 [K08047; EC 4.6.1.1]
- ADCY8 (102249345): adenylate cyclase 8 [K08048; EC 4.6.1.1]
- ADCY9 (102248953): adenylate cyclase 9 [K08049; EC 4.6.1.1]
- CPA1 (102254107): carboxypeptidase A1 [K08779; EC 3.4.17.1]
- CPA3 (102244500): carboxypeptidase A3 [K08780; EC 3.4.17.1]
- CTRL (102261908): chymotrypsin like [K09632; EC 3.4.21.-]
- SLC12A2 (102245247): solute carrier family 12 member 2 [K10951]
- 102240646: bile salt-activated lipase [K12298; EC 3.1.1.3, 3.1.1.13]
- 102242189: bile salt-activated lipase-like [K12298; EC 3.1.1.3, 3.1.1.13]
- 102242691: bile salt-activated lipase-like [K12298; EC 3.1.1.3, 3.1.1.13]
- 102248751: bile salt-activated lipase-like [K12298; EC 3.1.1.3, 3.1.1.13]
- CEL (102253062): carboxyl ester lipase [K12298; EC 3.1.1.3, 3.1.1.13]
- SLC4A4 (102262233): solute carrier family 4 member 4 [K13575]
- SLC4A2 (102254052): solute carrier family 4 member 2 [K13855]
- PNLIP (102239525): pancreatic lipase [K14073; EC 3.1.1.3]
- PNLIPRP1 (102239228): pancreatic lipase related protein 1 [K14074; EC 3.1.1.3]
- 102255616: pancreatic lipase-related protein 2 [K14075; EC 3.1.1.3]
- PNLIPRP2 (102255917): pancreatic lipase-related protein 2 [K14075; EC 3.1.1.3]
- TPCN2 (102249015): two pore segment channel 2 [K14077]
- SLC26A3 (102255734): solute carrier family 26 member 3 [K14078]
- BST1 (102252530): bone marrow stromal cell antigen 1 [K18152; EC 3.2.2.6, 2.4.99.20]
- CA2 (102262761): carbonic anhydrase 2 [K18245; EC 4.2.1.1]
- PRKCB (102243136): protein kinase C beta [K19662; EC 2.7.11.13]
- PRKCG (102249897): protein kinase C gamma [K19663; EC 2.7.11.13]
